MapMan bin: Amino acid metabolism > biosynthesis > glutamate family > histidine > ribose-phosphate diphosphokinase
Species: Populus trichocarpa
Database: MapMan bin assignment (PLAZA 5.0)
Identifier: 4.1.1.2.1
Parent bin: Amino acid metabolism > biosynthesis > glutamate family > histidine

Genes assigned to this bin (3):
- LOC7468738 (ribose-phosphate pyrophosphokinase 4)
- LOC7460761 (ribose-phosphate pyrophosphokinase 4)
- LOC7464799 (ribose-phosphate pyrophosphokinase 4)
